One subsystem of EMBL GEMs Bartonella schoenbuchensis R1, a genome-scale metabolic model of Bartonella schoenbuchensis R1: 5 reactions and 2 genes.
The model file names no subsystems; reactions are grouped by the subsystem or pathway that their identifiers have in BiGG, VMH, KEGG or MetaCyc, so a group may be only a fragment of its pathway.

- CO2 + 5,10-Methylenetetrahydrofolate + Nicotinamide adenine dinucleotide - reduced + Ammonium -> Glycine + Nicotinamide adenine dinucleotide + 5,6,7,8-Tetrahydrofolate in the cytosol. GLYCL 2 (EC 2.1.2.10), encoded by WP_078690030.1.
- CO2 + H2O <-> Carbonic acid in the cytosol. Carboxylic acid dissociation, encoded by WP_078690343.1.
- Ubiquinol-8 [cytosol] + Nitrate [periplasm] -> Ubiquinone-8 [cytosol] + H2O [periplasm] + Nitrite [periplasm]. Nitrate reductase (Ubiquinol-8), no gene assigned.
- 3 Ubiquinol-8 [cytosol] + 2 H+ [periplasm] + Nitrite [periplasm] -> 3 Ubiquinone-8 [cytosol] + 2 H2O [periplasm] + Ammonium [periplasm]. Nitrite Reductase (Ubiquinole-8, periplasm), no gene assigned.
- 3 Menaquinol 8 [cytosol] + 2 H+ [periplasm] + Nitrite [periplasm] -> 3 Menaquinone 8 [cytosol] + 2 H2O [periplasm] + Ammonium [periplasm]. Nitrite Reductase (Menaquinole-8, periplasm), no gene assigned.

Genes: WP_078690030.1, WP_078690343.1

Subsystem: Nitrogen metabolism